Myo-inositol degradation into D-glucuronate in Solanum lycopersicum

Class: Polyol metabolism. Proteins placed by automatic annotation (unreviewed entries).

Sub-pathway: D-glucuronate from myo-inositol
Step 1 of 1: inositol oxygenase (EC 1.13.99.1). Genes: MIOX (C6K2L2), Solyc06g062430.3 (A0A3Q7GXV6), Solyc11g006570.2 (A0A3Q7IQI7), Solyc12g098120.2 (A0A3Q7JE66)
  myo-inositol + O2 = D-glucuronate + H2O + H(+) [RHEA:23696]

Not placed at a step:
Member: gamma-glutamyltransferase (EC 2.3.2.2); glutathione gamma-glutamate hydrolase (EC 3.4.19.13). Genes: Solyc12g008640.2 (A0A3Q7J311)
  an N-terminal (5-L-glutamyl)-[peptide] + an alpha-amino acid = 5-L-glutamyl amino acid + an N-terminal L-alpha-aminoacyl-[peptide] [RHEA:23904]
  glutathione + H2O = L-cysteinylglycine + L-glutamate [RHEA:28807]
  an S-substituted glutathione + H2O = an S-substituted L-cysteinylglycine + L-glutamate [RHEA:59468]
Other members. Genes: Solyc10g005400.3 (A0A3Q7I9K4)
